Organism: Bos taurus
EC: 1.13.11.33; 1.13.11.31

Function:
Non-heme iron-containing dioxygenase that catalyzes the stereo-specific peroxidation of free and esterified polyunsaturated fatty acids generating a spectrum of bioactive lipid mediators. Converts arachidonic acid into 12-hydroperoxyeicosatetraenoic acid/12-HPETE and 15-hydroperoxyeicosatetraenoic acid/15-HPETE. Also converts linoleic acid to 13-hydroperoxyoctadecadienoic acid. May also act on (12S)-hydroperoxyeicosatetraenoic acid/(12S)-HPETE to produce hepoxilin A3. Probably plays an important role in the immune and inflammatory responses. Through the oxygenation of membrane-bound phosphatidylethanolamine in macrophages may favor clearance of apoptotic cells during inflammation by resident macrophages and prevent an autoimmune response associated with the clearance of apoptotic cells by inflammatory monocytes. In parallel, may regulate actin polymerization which is crucial for several biological processes, including macrophage function. May also regulate macrophage function through regulation of the peroxisome proliferator activated receptor signaling pathway. Finally, it is also involved in the cellular response to IL13/interleukin-13. In addition to its role in the immune and inflammatory responses, may play a role in epithelial wound healing in the cornea maybe through production of lipoxin A4. May also play a role in endoplasmic reticulum stress response and the regulation of bone mass.

Reactions catalysed:
5-HPETE + Oxygen => Leukotriene A4 + Water
Arachidonic acid + Oxygen => 5-HPETE + Water

Enzyme or complex: Arachidonate 5-lipoxygenase (Arachidonate 15-lipoxygenase, ALOX15, UniProt F1MCH9)